One subsystem of AGORA2 Clostridium senegalense JC122, a genome-scale metabolic model of Clostridium senegalense JC122, version 2.01: 9 reactions and 9 genes.

1. 3-deoxy-D-arabino-heptulosonate 7-phosphate synthetase, EC 4.1.2.15
   D-Erythrose 4-phosphate + H2O + Phosphoenolpyruvate => 2-Dehydro-3-deoxy-D-arabino-heptonate 7-phosphate + phosphate  (cytosol)
   Genes: CSGHG_RS02370 and unknown genes

2. 3-dehydroquinate synthase, EC 4.2.3.4
   2-Dehydro-3-deoxy-D-arabino-heptonate 7-phosphate => 3-Dehydroquinate + phosphate  (cytosol)
   Genes: CSGHG_RS02380

3. 3-dehydroquinate dehydratase, irreversible, EC 4.2.1.10
   3-Dehydroquinate => 3-Dehydroshikimate + H2O  (cytosol)
   Genes: CSGHG_RS02245

4. shikimate dehydrogenase, EC 1.1.1.25
   3-Dehydroshikimate + H+ + NADPH <=> NADP+ + Shikimate  (cytosol)
   Genes: CSGHG_RS03945

5. shikimate kinase, EC 2.7.1.71
   ATP + Shikimate => ADP + H+ + Shikimate 5-phosphate  (cytosol)
   Genes: CSGHG_RS19650

6. 3-phosphoshikimate 1-carboxyvinyltransferase, EC 2.5.1.19
   Phosphoenolpyruvate + Shikimate 5-phosphate <=> 5-O-(1-Carboxyvinyl)-3-phosphoshikimate + phosphate  (cytosol)
   Genes: CSGHG_RS02365

7. chorismate synthase, EC 4.2.3.5
   5-O-(1-Carboxyvinyl)-3-phosphoshikimate => chorismate + phosphate  (cytosol)
   Genes: CSGHG_RS11785

8. L-arogenate:2-oxoglutarate aminotransferase, EC 2.6.1.57
   L-Arogenate + Oxaloacetate <=> L-aspartate + Prephenate  (cytosol)
   Genes: CSGHG_RS10160

9. Phenylalanine Transaminase, EC 2.6.1.1, 2.6.1.42, 2.6.1.5, 2.6.1.57, 2.6.1.58, 2.6.1.9
   2-Oxoglutarate + L-phenylalanine <=> L-glutamate + keto-phenylpyruvate  (cytosol)
   Genes: (CSGHG_RS10160 and CSGHG_RS10160) or CSGHG_RS19535

Genes: CSGHG_RS11785, CSGHG_RS02370, CSGHG_RS02380, CSGHG_RS02245, CSGHG_RS10160, CSGHG_RS19535, CSGHG_RS02365, CSGHG_RS03945, CSGHG_RS19650

Subsystem: Phenylalanine metabolism